Gut microbiome atlas model msp_1026: Glycine, serine and threonine metabolism
Organism: unclassified Alistipes (metagenomic species pangenome msp_1026)
15 reactions.
The model file names no subsystems; reactions are grouped by the subsystem or pathway that their identifiers have in BiGG, VMH, KEGG or MetaCyc, so a group may be only a fragment of its pathway.

1. Succinyl-CoA:glycine C-succinyl-transferase(decarboxylating) (rxn00274), EC 2.3.1.29, 2.3.1.37
   CoA + L-2-Amino-acetoacetate → Acetyl-CoA + Glycine  (cytosol)

2. L-Serine:glyoxylate aminotransferase (rxn00424), EC 2.6.1.45
   Glyoxalate + L-Serine ⇌ Glycine + Hydroxypyruvate  (cytosol)

3. 5,10-Methylenetetrahydrofolate:glycine hydroxymethyltransferase (rxn00692), EC 2.1.2.1
   H2O + Glycine + 5-10-Methylenetetrahydrofolate ⇌ L-Serine + Tetrahydrofolate  (cytosol)

4. L-serine ammonia-lyase (rxn00165), EC 4.2.1.13, 4.3.1.15, 4.3.1.17, 4.3.1.19
   L-Serine → NH3 + Pyruvate  (cytosol)

5. L-Serine:pyruvate aminotransferase (rxn00422), EC 2.6.1.51
   Pyruvate + L-Serine ⇌ L-Alanine + Hydroxypyruvate  (cytosol)

6. L-Serine hydro-lyase (adding indoleglycerol-phosphate) (rxn01964), EC 4.2.1.20
   L-Serine + Indoleglycerol phosphate → H2O + L-Tryptophan + Glyceraldehyde3-phosphate  (cytosol)

7. CDPdiacylglycerol:L-serine 3-O-phosphatidyltransferase (rxn06044), EC 2.7.8.8
   L-Serine + CDP-diacylglycerol → CMP + H+ + ps_BS  (cytosol)

8. S-aminomethyldihydrolipoylprotein:(6S)-tetrahydrofolate (rxn06600), EC 2.1.2.10
   Tetrahydrofolate + S-Aminomethyldihydrolipoylprotein ⇌ NH3 + 5-10-Methylenetetrahydrofolate + Dihydrolipolprotein  (cytosol)

9. glycine:lipoylprotein oxidoreductase (decarboxylating and (rxn06377), EC 1.4.4.2
   Glycine + H+ + Lipoylprotein → CO2 + S-Aminomethyldihydrolipoylprotein  (cytosol)

10. ATP:L-aspartate 4-phosphotransferase (rxn00337), EC 2.7.2.4
   ATP + L-Aspartate + H+ ⇌ ADP + 4-Phospho-L-aspartate  (cytosol)

11. L-Aspartate-4-semialdehyde:NADP+ oxidoreductase (phosphorylating) (rxn01643), EC 1.2.1.11
   NADP + Phosphate + L-Aspartate4-semialdehyde ⇌ NADPH + 4-Phospho-L-aspartate  (cytosol)

12. L-O-Phosphoserine phosphohydrolase (rxn00420), EC 3.1.3.3
   H2O + phosphoserine → Phosphate + L-Serine + H+  (cytosol)

13. L-Threonine:NAD+ oxidoreductase (rxn01068), EC 1.1.1.103
   NADH + H+ + L-2-Amino-acetoacetate → NAD + L-Threonine  (cytosol)

14. L-Homoserine:NADP+ oxidoreductase (rxn01302), EC 1.1.1.3
   NADPH + H+ + L-Aspartate4-semialdehyde → NADP + L-Homoserine  (cytosol)

15. L-2,4-diaminobutanoate carboxy-lyase (rxn07465), EC 4.1.1.86
   H+ + L-2,4-Diaminobutyrate → CO2 + 1,3-Propanediamine  (cytosol)